1-deoxy-D-xylulose 5-phosphate biosynthesis in Streptomyces triticiradicis

Class: Metabolic intermediate biosynthesis. Proteins placed by automatic annotation (unreviewed entries).

Sub-pathway: 1-deoxy-D-xylulose 5-phosphate from D-glyceraldehyde 3-phosphate and pyruvate
Step 1 of 1: 1-deoxy-D-xylulose-5-phosphate synthase (EC 2.2.1.7). Genes: dxs (F8144_32095, A0A7J5D872), dxs (F8144_08395, A0A7J5DK71)
  D-glyceraldehyde 3-phosphate + pyruvate + H(+) = 1-deoxy-D-xylulose 5-phosphate + CO2 [RHEA:12605]
